# Atosa
Organism: Mus musculus (translated from human by orthology)
Evidence: text mining, prediction, high-throughput screens or automatic expansion of pathway diagrams; not curated as such by hand
Identifier: Q69ZK7
Protein name: Atos homolog protein A

Text-mined or predicted regulation:
Ar (Androgen receptor) regulates transcription of Atosa [HTRIdb, ReMap, DoRothEA confidence D; PMID 20610535]
Transcription factors without a cited paper, each regulates transcription of Atosa: Cebpa, Ctcf, E2f4, Esr1, Ets1, Fos, Gata3, Prdm14, Stat1, Tfap2c, Tp53, Znf263 [PAZAR, DoRothEA confidence D]; Foxa1 [PAZAR, ReMap, DoRothEA confidence B]; Foxo1, Gtf2b, Pgr, Rfx5 [ReMap, DoRothEA confidence D]; Ncoa3 [ARACNe-GTEx, ReMap, DoRothEA confidence C]